MapMan bin: Vesicle trafficking > ER export trafficking > protein cargo receptor activities > P24 GPI-anchor protein cargo receptor complex > component p24-beta
Species: Coffea canephora
Database: MapMan bin assignment (PLAZA 5.0)
Identifier: 22.1.2.1.1
Parent bin: Vesicle trafficking > ER export trafficking > protein cargo receptor activities > P24 GPI-anchor protein cargo receptor complex

Genes assigned to this bin (3):
- Cc00_g21180
- Cc03_g04330
- Cc05_g15050
